Organism: Dioscorea dumetorum
Source: MapMan bin assignment (PLAZA 5.0)

Genes assigned to this bin (46):
DDU565G0034, DDU256G0579, DDU733G0014, DDU888G0115, DDU550G0348, DDU724G0007, DDU643G0007, DDU033G0007, DDU693G0168, DDU033G0032, DDU565G0143, DDU739G0576, DDU219G0020, DDU274G0476, DDU871G0003, DDU256G0517, DDU256G0669, DDU720G0013, DDU049G0126, DDU277G0005, DDU565G0092, DDU049G0165, DDU733G0007, DDU049G0466, DDU719G0003,
DDU479G0138, DDU059G0428, DDU469G0034, DDU274G0104, DDU347G0002, DDU720G0011, DDU274G0135, DDU059G0354, DDU874G0029, DDU144G0015, DDU719G0012, DDU739G0295, DDU445G0077, DDU469G0042, DDU479G0173, DDU693G0712, DDU407G0584, DDU868G0004, DDU273G0216, DDU274G0599, DDU565G0114

MapMan bin: RNA biosynthesis > organelle machinery > transcriptional regulation > transcription factor (mTERF)
Identifier: 15.6.2.2
Parent bin: RNA biosynthesis > organelle machinery > transcriptional regulation
